photosynthesis light reactions

Organism: Ostreococcus lucimarinus
Source: OlucimarinusCyc enzyme list, placed on PMN pathways by enzyme name (computationally predicted pathway/genome database)

Identifier: PWY-101
Pathway class: Electron Transfer Chains; Photosynthesis
Part of: oxygenic photosynthesis
Expected taxonomic range: Cyanobacteriota; Dictyochophyceae; Glaucocystophyceae; Chlorarachniophyceae; Raphidophyceae; Eustigmatophyceae; Dinophyceae; Chromerida; Bacillariophyta; Cryptophyta; Haptophyceae; Xanthophyceae; Chlorophyta; Euglenozoa; Rhodophyta; Phaeophyceae; Chrysophyceae; Bacteria; Viridiplantae
Evidence in the reference record: experimental

Summary (from the reference record of this pathway):
Photosynthesis is composed of two processes, the light reactions and the dark reactions. The light reactions take place in the two photosystems - photosystem I and photosystem II, where light energy is harvested and is used to power the transfer of electrons from water, via a series of electron donors and acceptors, to the final acceptor NADP+, which is reduced to NADPH. The NADPH generated by the light reactions is used for sugar synthesis in the dark reactions. The light reactions also generate a proton motive force across the thylakoid membrane, and the proton gradient is used to synthesize ATP. There are two general chemical reactions involved in the light reactions: water oxidation in photosystem II, and NADP reduction in photosystem I. Both of the photosystems are large multiprotein complexes contained within the thylakoid membranes of all types of plants, algae and cyanobacteria, and both photosystems capture the light by means of large antennae systems, consisting of chlorophylls and carotenoids. Photosystem II (PSII) utilizes solar energy for splitting water molecules, and transfers the electrons obtained from the water molecule via an electron transfer chain that ends with a plastoquinone. The excitation of the photosystem II reaction center (RC) via light absorption by chlorophylls in the antenna drives the transfer of a very high potential electron from the cluster of four chlorophylls bound to the D1- and D2-proteins (known as P680) to a pheophytin acceptor, resulting in a P680* radical. The radical transfers the electron to a firmly bound a plastoquinone (PQ) called QA, which transfers it to a second, not firmly bound PQ, called QB. When QB is fully reduced and protonated to PLASTOQUINOL-1 (PQH2) form, it diffuses from the QB-binding site into the lipid matrix of the membrane (for more information see photosystem II). The path between the two photosystems is not direct. The QB plastoquinone first transfers the electrons to a third complex, the plastoquinol--plastocyanin reductase (better known as the cytochrome b6f complex monomer), where the electrons are transferred to the protein plastocyanin. Finally plastocyanin travels to photosystem I, and delivers the electrons to one of its components, P700, which is located on the inside of the thylakoids (the lumen). photosystem I (PS I) catalyzes the light driven electron transfer from plastocyanin to a ferredoxin, which is on the stromal side of the membrane. As in photosystem II, photosystem I performs both light capturing and electron transfer. The light capturing is performed by the large antenna system that consists of 90 antenna chlorophylls and 22 carotenoids. The electron transport chain consists of six chlorophylls, two phylloquinones and three [4Fe-4S] iron-sulfur clusters. The electron transfer chain of PS I starts with P700, a heterodimer of a chlorophyll a and a chlorophyll a' (the C13 epimer of chlorophyll a). As in photosystem II, a high energy electron is removed from P700 after excitation by light, and that electron is transferred through the system. The role of the electron delivered from photosystem II by plastocyanin is to re-reduce P700. From P700 the electron is transferred stepwise to A (a chlorophyll a molecule), A0 (another chlorophyll a molecule), A1 (a phylloquinone molecule) and then through three 4Fe4S clusters, named FX, FA and FB. From the terminal 4Fe4S cluster, FB, the electron is transferred to the 2Fe2S cluster of a ferredoxin, which leaves photosystem I and transfers the electron to the ferredoxin-NADP oxidoreductase (EC 1.18.1.2), where NADP+ is finally reduced to NADPH. Under conditions of iron limitation, a flavodoxin may replace the ferredoxin [PMID 15977059]. Cyanobacterial PS I can exist in both trimeric and monomeric forms. The trimeric form has been shown to be the prominent oligomeric state at low light intensity. The monomeric unit of PSI from Synechococcus elongatus consists of 12 protein subunits, to which 127 cofactors are non-covalently bound. Some components of photosystem I and photosystem II in plants are different from those in photosynthetic microbes.

Reactions in order:
1. hν [cytosol] + 2 plastoquinone + 4 H+ [out] + 2 H2O [in] => 2 plastoquinol + 4 H+ [in] + dioxygen [in] (EC 1.10.3.9; PSII-RXN)
   enzyme: photosystem II, encoded by EUGENE.1200010052, EUGENE.0300010212, OST_15_007_092, GWEUK.14.365.1, GWEUK.14.361.1, GWEUK.3.244.1, EUGENE.2000010117, EUGENE.0100010614, OST_11_006_033, FGENESH1_PG.C_CHR_6000340, EUGENE.0200010362, EUGENE1.1.0200012430, GWEUK.5.177.1, E_GWEUK.2.479.1, EUGENE1.1.0200013200
2. a plastoquinol + 2 oxidized plastocyanin [in] + 2 H+ [out] => a plastoquinone + 4 H+ [in] + 2 reduced plastocyanin [in] (EC 7.1.1.6; PLASTOQUINOL--PLASTOCYANIN-REDUCTASE-RXN)
   enzyme: plastoquinol-plastocyanin reductase, encoded by EUGENE.1200010065, E_GWEUK.1.665.1
3. hν [cytosol] + a reduced plastocyanin [in] + an oxidized ferredoxin [iron-sulfur] cluster [out] => an oxidized plastocyanin [in] + a reduced ferredoxin [iron-sulfur] cluster [out] (EC 1.97.1.12; RXN-15479)
   enzyme: photosystem I, encoded by EUGENE.1400010098, EUGENE.0600010021, GWEUK.14.431.1, GENEWISE_EXT.C_CHR_140246, EUGENE.0400010184, GWEUK.1.717.1, E_GWEUK.16.311.1, EUGENE.0500010086, EUGENE1.1.0200010950, EUGENE1.1.0200012250, FGENESH1_PG.C_CHR_2000329
4. NADP+ [out] + H+ [out] + 2 reduced ferredoxin [iron-sulfur] cluster [out] <=> 2 oxidized ferredoxin [iron-sulfur] cluster [out] + NADPH [out] (EC 1.18.1.2; 1.18.1.2-RXN)
   enzyme: ferredoxin-NADP+ reductase, encoded by EUGENE.1700010126

Genes (29): EUGENE.1200010052, EUGENE.0300010212, OST_15_007_092, GWEUK.14.365.1, GWEUK.14.361.1, GWEUK.3.244.1, EUGENE.2000010117, EUGENE.0100010614, OST_11_006_033, FGENESH1_PG.C_CHR_6000340, EUGENE.0200010362, EUGENE1.1.0200012430, GWEUK.5.177.1, E_GWEUK.2.479.1, EUGENE1.1.0200013200, EUGENE.1200010065, E_GWEUK.1.665.1, EUGENE.1400010098, EUGENE.0600010021, GWEUK.14.431.1, GENEWISE_EXT.C_CHR_140246, EUGENE.0400010184, GWEUK.1.717.1, E_GWEUK.16.311.1, EUGENE.0500010086, EUGENE1.1.0200010950, EUGENE1.1.0200012250, FGENESH1_PG.C_CHR_2000329, EUGENE.1700010126
